Organism: candidate division MSBL1 archaeon SCGC-AAA259M10. Proteins placed by automatic annotation (unreviewed entries).

Other members. Genes: AKJ40_02260 (A0A133V0C8)

Pathway: coenzyme F420 biosynthesis (cofactor biosynthesis) in candidate division MSBL1 archaeon SCGC-AAA259M10.
